Organism: Chara braunii
Source: MapMan bin assignment (PLAZA 5.0)

Genes assigned to this bin (1):
- CBR_g32074

MapMan bin: Amino acid metabolism > biosynthesis > serine family > cysteine > O-acetylserine sulfydrylase (OASS)
Identifier: 4.1.4.2.2
Parent bin: Amino acid metabolism > biosynthesis > serine family > cysteine
